One subsystem of EMBL GEMs Streptomyces prasinopilosus NRRL B 2711, a genome-scale metabolic model of Streptomyces prasinopilosus NRRL B 2711: 11 reactions and 12 genes.
The model file names no subsystems; reactions are grouped by the subsystem or pathway that their identifiers have in BiGG, VMH, KEGG or MetaCyc, so a group may be only a fragment of its pathway.

1. Allantoate amidinohydrolase  reversible, EC 3.5.3.4
   Allantoate + H2O ⇌ (-)-Ureidoglycolate + Urea  (cytosol)
   Genes: WP_079105124.1

2. Phosphoribosylpyrophosphate synthetase, EC 2.7.6.1
   ATP + Alpha-D-Ribose 5-phosphate ⇌ AMP + H+ + 5-Phospho-alpha-D-ribose 1-diphosphate  (cytosol)
   Genes: WP_055574417.1

3. ATP phosphoribosyltransferase, EC 2.4.2.17
   ATP + 5-Phospho-alpha-D-ribose 1-diphosphate → Diphosphate + 1-(5-Phosphoribosyl)-ATP  (cytosol)

4. Phosphoribosyl-ATP pyrophosphatase, EC 3.6.1.31
   H2O + 1-(5-Phosphoribosyl)-ATP → H+ + Diphosphate + 1-(5-Phosphoribosyl)-AMP  (cytosol)
   Genes: WP_010046365.1

5. Phosphoribosyl-AMP cyclohydrolase, EC 3.5.4.19
   H2O + 1-(5-Phosphoribosyl)-AMP → 1-(5-Phosphoribosyl)-5-[(5-phosphoribosylamino)methylideneamino]imidazole-4-carboxamide  (cytosol)
   Genes: WP_055574502.1

6. 1-(5-phosphoribosyl)-5-[(5-phosphoribosylamino)methylideneamino)imidazole-4-carboxamide isomerase, EC 5.3.1.16
   1-(5-Phosphoribosyl)-5-[(5-phosphoribosylamino)methylideneamino]imidazole-4-carboxamide ⇌ 5-[(5-phospho-1-deoxyribulos-1-ylamino)methylideneamino]-1-(5-phosphoribosyl)imidazole-4-carboxamide  (cytosol)
   Genes: WP_055571487.1

7. Imidazole-glycerol-3-phosphate synthase, EC 4.1.3.-
   L-Glutamine + 5-[(5-phospho-1-deoxyribulos-1-ylamino)methylideneamino]-1-(5-phosphoribosyl)imidazole-4-carboxamide → 5-Amino-1-(5-Phospho-D-ribosyl)imidazole-4-carboxamide + D-erythro-1-(Imidazol-4-yl)glycerol 3-phosphate + L-Glutamate + H+  (cytosol)
   Genes: WP_055571485.1

8. Imidazoleglycerol-phosphate dehydratase, EC 4.2.1.19
   D-erythro-1-(Imidazol-4-yl)glycerol 3-phosphate → H2O + 3-(Imidazol-4-yl)-2-oxopropyl phosphate  (cytosol)
   Genes: WP_055571490.1

9. Histidinol-phosphate transaminase, EC 2.6.1.9
   L-Glutamate + 3-(Imidazol-4-yl)-2-oxopropyl phosphate → 2-Oxoglutarate + L-Histidinol phosphate  (cytosol)
   Genes: WP_055693104.1 or WP_055693282.1 or WP_055694014.1

10. Histidinol-phosphatase, EC 3.1.3.15
   H2O + L-Histidinol phosphate → L-Histidinol + Phosphate  (cytosol)
   Genes: WP_055570831.1

11. Histidinol dehydrogenase, EC 1.1.1.23
   H2O + L-Histidinol + 2 NAD+ → 3 H+ + L-Histidine + 2 NADH  (cytosol)
   Genes: WP_055693283.1

Genes: WP_079105124.1, WP_055693283.1, WP_055570831.1, WP_055693104.1, WP_055693282.1, WP_055694014.1, WP_055571485.1, WP_055571490.1, WP_055574502.1, WP_010046365.1, WP_055571487.1, WP_055574417.1

Subsystem: Histidine metabolism